L-lysine biosynthesis via DAP pathway in Dichelobacter nodosus VCS1703A

Class: Amino-acid biosynthesis. Proteins placed by automatic annotation (unreviewed entries).

Sub-pathway: (S)-tetrahydrodipicolinate from L-aspartate
Step 1 of 4: aspartate kinase (EC 2.7.2.4). Genes: DNO_0285 (A5EWA4)
  L-aspartate + ATP = 4-phospho-L-aspartate + ADP [RHEA:23776]
Step 2 of 4: aspartate-semialdehyde dehydrogenase (EC 1.2.1.11). Genes: asd (DNO_1053, A5EXU6)
  L-aspartate 4-semialdehyde + phosphate + NADP(+) = 4-phospho-L-aspartate + NADPH + H(+) [RHEA:24284]
Step 4 of 4: 4-hydroxy-tetrahydrodipicolinate reductase (EC 1.17.1.8). Genes: dapB (DNO_0561, A5EVH3)
  (S)-2,3,4,5-tetrahydrodipicolinate + NADP(+) + H2O = (2S,4S)-4-hydroxy-2,3,4,5-tetrahydrodipicolinate + NADPH + H(+) [RHEA:35331]
  (S)-2,3,4,5-tetrahydrodipicolinate + NAD(+) + H2O = (2S,4S)-4-hydroxy-2,3,4,5-tetrahydrodipicolinate + NADH + H(+) [RHEA:35323]

Sub-pathway: LL-2,6-diaminopimelate from (S)-tetrahydrodipicolinate (succinylase route)
Step 1 of 3: 2,3,4,5-tetrahydropyridine-2,6-dicarboxylate N-succinyltransferase (EC 2.3.1.117). Genes: dapD (DNO_0817, A5EUT8)
  (S)-2,3,4,5-tetrahydrodipicolinate + succinyl-CoA + H2O = (S)-2-succinylamino-6-oxoheptanedioate + CoA [RHEA:17325]

Sub-pathway: DL-2,6-diaminopimelate from LL-2,6-diaminopimelate
Step 1 of 1: diaminopimelate epimerase (EC 5.1.1.7). Genes: dapF (DNO_0042, A5EWY0)
  (2S,6S)-2,6-diaminopimelate = meso-2,6-diaminopimelate [RHEA:15393]
